Fatty acid biosynthesis in Labilithrix luteola

Class: Lipid metabolism. Proteins placed by automatic annotation (unreviewed entries).

Member: beta-ketoacyl-[acyl-carrier-protein] synthase III (EC 2.3.1.180). Genes: fabH (AKJ09_05171, A0A0K1PYC4), fabH (AKJ09_10310, A0A0K1QD99)
  malonyl-[ACP] + acetyl-CoA + H(+) = 3-oxobutanoyl-[ACP] + CO2 + CoA [RHEA:12080]
Member: 3-oxoacyl-[acyl-carrier-protein] reductase (EC 1.1.1.100). Genes: AKJ09_10314 (A0A0K1QCY9)
  a (3R)-hydroxyacyl-[ACP] + NADP(+) = a 3-oxoacyl-[ACP] + NADPH + H(+) [RHEA:17397]
Member: beta-ketoacyl-[acyl-carrier-protein] synthase I (EC 2.3.1.41); beta-ketoacyl-[acyl-carrier-protein] synthase II (EC 2.3.1.179). Genes: AKJ09_10316 (A0A0K1QD48), AKJ09_10666 (A0A0K1QE53)
  a fatty acyl-[ACP] + malonyl-[ACP] + H(+) = a 3-oxoacyl-[ACP] + holo-[ACP] + CO2 [RHEA:22836]
  (9Z)-hexadecenoyl-[ACP] + malonyl-[ACP] + H(+) = 3-oxo-(11Z)-octadecenoyl-[ACP] + holo-[ACP] + CO2 [RHEA:55040]
Other members. Genes: AKJ09_02468 (A0A0K1PRQ3), AKJ09_05596 (A0A0K1PZL2), AKJ09_08120 (A0A0K1Q725), acpP (AKJ09_10315, A0A0K1QDA3)
